# Spliceosome - Ricinus communis (castor bean)
KEGG pathway rcu03040
Organism: Ricinus communis (castor bean) (Eukaryotes > Plants > Eudicots > Spurge family)
The steps and any description are KEGG's general ones. This genome's genes are matched to them by orthology.
Class: Genetic Information Processing > Transcription

After transcription, eukaryotic mRNA precursors contain protein-coding exons and noncoding introns. In the following splicing, introns are excised and exons are joined by a macromolecular complex, the spliceosome. The standard spliceosome is made up of five small nuclear ribonucleoproteins (snRNPs), U1, U2, U4, U5, and U6 snRNPs, and several spliceosome-associated proteins (SAPs). Spliceosomes are not a simple stable complex, but a dynamic family of particles that assemble on the mRNA precursor and help fold it into a conformation that allows transesterification to proceed. Various spliceosome forms (e.g. A-, B- and C-complexes) have been identified.

Genes
112535655: U1 spliceosomal RNA [K14276]
112533774: U1 spliceosomal RNA [K14276]
112533763: U1 spliceosomal RNA [K14276]
112535621: U1 spliceosomal RNA [K14276]
112534356: U2 spliceosomal RNA [K14277]
112533764: U2 spliceosomal RNA [K14277]
112535002: U2 spliceosomal RNA [K14277]
112537107: U2 spliceosomal RNA [K14277]
125371257: U2 spliceosomal RNA [K14277]
112535635: U2 spliceosomal RNA [K14277]
112536309: U4 spliceosomal RNA [K14278]
112534097: U4 spliceosomal RNA [K14278]
112536308: U4 spliceosomal RNA [K14278]
112535003: U4 spliceosomal RNA [K14278]
112536381: U4 spliceosomal RNA [K14278]
112534358: U5 spliceosomal RNA [K14279]
112533765: U5 spliceosomal RNA [K14279]
112534491: U6 spliceosomal RNA [K14280]
112535559: U6 spliceosomal RNA [K14280]
112534794: U6 spliceosomal RNA [K14280]
112534102: U6 spliceosomal RNA [K14280]
8264040: DEAD-box ATP-dependent RNA helicase 42 [K12811; EC 5.6.2.7]
8259463: DEAD-box ATP-dependent RNA helicase 15 [K12812; EC 5.6.2.7]
8282320: DEAD-box ATP-dependent RNA helicase 15 [K12812; EC 5.6.2.7]
8266927: pre-mRNA-splicing factor ATP-dependent RNA helicase DEAH1 isoform X1 [K12813; EC 5.6.2.6]
8281434: pre-mRNA-splicing factor ATP-dependent RNA helicase DEAH7 isoform X1 [K12815; EC 5.6.2.6]
8276468: pre-mRNA-processing factor 17 isoform X2 [K12816]
8271084: pre-mRNA-splicing factor 18 [K12817]
8269986: probable pre-mRNA-splicing factor ATP-dependent RNA helicase DEAH5 [K12818; EC 5.6.2.6]
8278417: probable pre-mRNA-splicing factor ATP-dependent RNA helicase DEAH4 isoform X2 [K12818; EC 5.6.2.6]
8268663: probable pre-mRNA-splicing factor ATP-dependent RNA helicase DEAH5 [K12818; EC 5.6.2.6]
8266812: ATP-dependent RNA helicase DEAH11, chloroplastic [K12818; EC 5.6.2.6]
8264703: pre-mRNA-splicing factor ATP-dependent RNA helicase DEAH10 [K12818; EC 5.6.2.6]
8289764: pre-mRNA-splicing factor SLU7-A [K12819]
8267305: probable pre-mRNA-splicing factor ATP-dependent RNA helicase DEAH2 isoform X1 [K12820; EC 5.6.2.6]
8283921: small nuclear ribonucleoprotein-associated proteins B and B' [K11086]
8272063: small nuclear ribonucleoprotein SmD1a [K11087]
8272289: small nuclear ribonucleoprotein Sm D2 isoform X2 [K11096]
8273609: small nuclear ribonucleoprotein SmD3b [K11088]
8286893: small nuclear ribonucleoprotein E [K11097]
8267912: small nuclear ribonucleoprotein E [K11097]
8267107: probable small nuclear ribonucleoprotein F [K11098]
8280564: probable small nuclear ribonucleoprotein F isoform X2 [K11098]
8263189: probable small nuclear ribonucleoprotein G [K11099]
8273430: U1 small nuclear ribonucleoprotein 70 kDa [K11093]
8259885: U1 small nuclear ribonucleoprotein A [K11091]
8287196: U1 small nuclear ribonucleoprotein C [K11095]
8268924: pre-mRNA-processing protein 40A isoform X3 [K12821]
8265257: pre-mRNA-processing protein 40A [K12821]
8282578: RNA-binding protein 25 isoform X1 [K12822]
8281770: DEAD-box ATP-dependent RNA helicase 46 [K12823; EC 5.6.2.7]
8282017: DEAD-box ATP-dependent RNA helicase 20 isoform X1 [K12823; EC 5.6.2.7]
8266969: DEAD-box ATP-dependent RNA helicase 20 [K12823; EC 5.6.2.7]
8280293: DEAD-box ATP-dependent RNA helicase 20 [K12823; EC 5.6.2.7]
8260825: DEAD-box ATP-dependent RNA helicase 46 [K12823; EC 5.6.2.7]
8286540: pre-mRNA-processing protein 40C isoform X1 [K12824]
8262820: transcription initiation factor TFIID subunit 15b [K13098]
8285735: U2 small nuclear ribonucleoprotein A' [K11092]
8282766: U2 small nuclear ribonucleoprotein B'' 2 [K11094]
8258733: probable splicing factor 3A subunit 1 [K12825]
8283967: splicing factor 3A subunit 2 [K12826]
8274351: splicing factor SF3a60 homolog [K12827]
8282974: splicing factor 3B subunit 1 [K12828]
8278554: splicing factor 3B subunit 2 [K12829]
8280780: spliceosome-associated protein 130 A [K12830]
8258409: pre-mRNA-splicing factor RSE1 isoform X1 [K12830]
8270336: splicing factor 3B subunit 4 [K12831]
8282457: RNA-binding protein 7 isoform X1 [K12831]
8263766: uncharacterized protein At4g14342 isoform X1 [K12832]
8267753: splicing factor 3B subunit 6-like protein [K12833]
8286338: PHD finger-like domain-containing protein 5A [K12834]
8286469: PHD finger-like domain-containing protein 5A [K12834]
8286470: PHD finger-like domain-containing protein 5A [K12834]
8267327: DEAD-box ATP-dependent RNA helicase 24 [K12835; EC 5.6.2.7]
8267025: splicing factor U2af small subunit B [K12836]
8288399: splicing factor U2af small subunit B [K12836]
8269954: splicing factor U2af small subunit B [K12836]
8263739: uncharacterized protein LOC8263739 [K12837]
8264198: splicing factor U2af large subunit A isoform X1 [K12837]
8262560: survival of motor neuron-related-splicing factor 30 isoform X1 [K12839]
8265530: DNA-damage-repair/toleration protein DRT111, chloroplastic [K12840]
8274170: protein RRC1 [K12842]
107261696: sm-like protein LSM2 [K12621]
8262315: sm-like protein LSM3A [K12622]
8259846: sm-like protein LSM4 isoform X1 [K12623]
8280231: LOW QUALITY PROTEIN: probable U6 snRNA-associated Sm-like protein LSm4 [K12623]
107261415: sm-like protein LSM5 [K12624]
8261006: sm-like protein LSM36B [K12625]
8260774: sm-like protein LSM7 isoform X2 [K12626]
8263332: sm-like protein LSM8 [K12627]
8277504: protein RDM16 isoform X1 [K12843]
8268021: U4/U6 small nuclear ribonucleoprotein PRP4-like protein [K12662]
8270848: peptidyl-prolyl cis-trans isomerase CYP22 [K09567; EC 5.2.1.8]
8276484: U4/U6 small nuclear ribonucleoprotein Prp31 homolog [K12844]
8275870: NHP2-like protein 1 [K12845]
8260286: U4/U6.U5 small nuclear ribonucleoprotein 27 kDa protein [K12846]
8284161: U4/U6.U5 tri-snRNP-associated protein 2 isoform X1 [K12847]
8275669: SART-1 family protein DOT2 [K11984]
8280235: zinc finger matrin-type protein 2 [K12848]
107260945: pre-mRNA-splicing factor 38 [K12849]
8258731: pre-mRNA splicing factor SR-like 1 isoform X1 [K12850]
8275706: 110 kDa U5 small nuclear ribonucleoprotein component CLO [K12852]
8288102: DExH-box ATP-dependent RNA helicase DExH12 [K12854; EC 5.6.2.6]
8262095: protein STABILIZED1 [K12855]
8282355: pre-mRNA-processing-splicing factor 8A [K12856]
8286371: U5 small nuclear ribonucleoprotein 40 kDa protein [K12857]
8281376: DEAD-box ATP-dependent RNA helicase 21 [K12858; EC 5.6.2.7]
8264263: thioredoxin-like protein YLS8 [K12859]
8268552: thioredoxin-like protein YLS8 isoform X1 [K12859]
8265736: pre-mRNA-processing factor 19 homolog 1 [K10599; EC 2.3.2.27]
8258621: cell division cycle 5-like protein [K12860]
8260097: pre-mRNA-splicing factor SPF27 homolog [K12861]
8278742: protein pleiotropic regulatory locus 1 [K12862]
8286884: protein CWC15 homolog [K12863]
8277866: beta-catenin-like protein 1 [K12864]
8263274: stromal 70 kDa heat shock-related protein, chloroplastic [K03283]
8280262: heat shock 70 kDa protein [K03283]
8280261: heat shock 70 kDa protein 5 [K03283]
8268250: heat shock cognate 70 kDa protein 2 [K03283]
8279580: heat shock cognate 70 kDa protein 2 [K03283]
8265956: heat shock cognate 70 kDa protein 2 [K03283]
107262581: heat shock 70 kDa protein-like [K03283]
8288287: uncharacterized protein LOC8288287 isoform X1 [K12865]
8267671: SNW/SKI-interacting protein [K06063]
8281757: pre-mRNA-splicing factor SYF1 [K12867]
8283689: pre-mRNA-splicing factor syf2 isoform X2 [K12868]
8287738: crooked neck-like protein 1 [K12869]
8270563: pre-mRNA-splicing factor ISY1 homolog [K12870]
8269729: peptidyl-prolyl cis-trans isomerase CYP18-2 [K12733; EC 5.2.1.8]
8262214: coiled-coil domain-containing protein 12 [K12871]
8279778: zinc finger CCCH domain-containing protein 40 [K12872]
8269645: protein BUD31 homolog 2 [K12873]
8258895: protein BUD31 homolog 2 [K12873]
8270914: RNA helicase aquarius [K12874]
8265619: apoptotic chromatin condensation inducer in the nucleus [K12875]
8276674: eukaryotic initiation factor 4A-3 [K13025; EC 5.6.2.7]
8272807: eukaryotic initiation factor 4A-3 isoform X1 [K13025; EC 5.6.2.7]
8274322: RNA-binding protein Y14 [K12876]
8263293: protein mago nashi homolog [K12877]
8283403: THO complex subunit 1 isoform X1 [K12878]
8272297: THO complex subunit 2 [K12879]
8260695: THO complex subunit 3 isoform X1 [K12880]
8265970: THO complex subunit 4A isoform X1 [K12881]
8272182: THO complex subunit 4D isoform X1 [K12881]
8281889: THO complex subunit 4A [K12881]
8274339: nuclear cap-binding protein subunit 1 isoform X2 [K12882]
8269134: nuclear cap-binding protein subunit 2 [K12883]
8259223: UBP1-associated protein 2C [K12741]
8268908: UBP1-associated protein 2A [K12741]
8287661: UBP1-associated protein 2A [K12741]
8286878: heterogeneous nuclear ribonucleoprotein 1 [K12741]
8284716: heterogeneous nuclear ribonucleoprotein 1 [K12741]
8284430: glycine-rich RNA-binding protein 2, mitochondrial [K12741]
107261440: heterogeneous nuclear ribonucleoprotein 1 [K12741]
8263214: RNA-binding protein P [K12741]
8280096: serine/arginine-rich splicing factor SR34A [K12890]
8287097: serine/arginine-rich splicing factor SR30 isoform X1 [K12890]
8287095: serine/arginine-rich splicing factor SR30 [K12890]
8259863: serine/arginine-rich-splicing factor SR34 isoform X3 [K12890]
8286634: serine/arginine-rich splicing factor SC35 [K12891]
8258298: serine/arginine-rich splicing factor RS40 isoform X2 [K12893]
8263475: serine/arginine-rich splicing factor RS31 isoform X1 [K12893]
8265204: serine/arginine-rich splicing factor RSZ22 [K12896]
8262005: serine/arginine-rich splicing factor RSZ21 isoform X1 [K12896]
8283862: serine/arginine-rich splicing factor RS2Z33 isoform X1 [K12896]
8287409: serine/arginine-rich splicing factor SR45a isoform X1 [K12897]
8267708: serine/arginine-rich splicing factor SR45a [K12897]
8262360: serine/arginine-rich SC35-like splicing factor SCL28 isoform X3 [K12900]
8286289: serine/arginine-rich SC35-like splicing factor SCL33 [K12900]
8261651: serine/arginine-rich SC35-like splicing factor SCL30 [K12900]
8258405: serine/arginine-rich SC35-like splicing factor SCL33 isoform X2 [K12900]
